# Porphyrin metabolism - Providencia sp. TYF-12
KEGG pathway prov00860
Organism: Providencia sp. TYF-12 (Prokaryotes > Bacteria > Enterobacteria > Providencia)
Projected from a reference pathway through KEGG orthologs, so not all of it need apply to this organism.
Only part of this genome's gene assignments is listed here.
Class: Metabolism > Metabolism of cofactors and vitamins

Heme biosynthesis, plants and bacteria, glutamate => heme (module M00121, partly present)
Step 1: L-Glutamate => L-Glutamyl-tRNA(Glu). tRNA(Glu) + L-Glutamate + ATP <=> L-Glutamyl-tRNA(Glu) + Diphosphate + AMP (R05578, EC 6.1.1.17). Catalysed by glutamyl-tRNA synthetase: gltX (ABE954_08370).
Step 2: L-Glutamyl-tRNA(Glu) => (S)-4-Amino-5-oxopentanoate. L-Glutamyl-tRNA(Glu) + NADPH + H+ <=> (S)-4-Amino-5-oxopentanoate + tRNA(Glu) + NADP+ (R04109, EC 1.2.1.70). Catalysed by glutamyl-tRNA reductase: hemA (ABE954_12160).
Step 3: (S)-4-Amino-5-oxopentanoate => 5-Aminolevulinate. Reaction R02272.
Step 4: 5-Aminolevulinate => Porphobilinogen. 2 5-Aminolevulinate <=> Porphobilinogen + 2 H2O (R00036, EC 4.2.1.24). Catalysed by porphobilinogen synthase: hemB (ABE954_10880).
Step 5: Porphobilinogen => Hydroxymethylbilane. 4 Porphobilinogen + H2O <=> Hydroxymethylbilane + 4 Ammonia (R00084, EC 2.5.1.61). Catalysed by hydroxymethylbilane synthase: hemC (ABE954_20590).
Step 6: Hydroxymethylbilane => Uroporphyrinogen III. Reaction R03165.
Step 7: Uroporphyrinogen III => Coproporphyrinogen III. Uroporphyrinogen III <=> Coproporphyrinogen III + 4 CO2 (R03197, EC 4.1.1.37). Catalysed by uroporphyrinogen decarboxylase: hemE (ABE954_02130).
Step 8: Coproporphyrinogen III => Protoporphyrinogen IX. Coproporphyrinogen III + Oxygen <=> Protoporphyrinogen IX + 2 CO2 + 2 H2O (R03220, EC 1.3.3.3). Catalysed by coproporphyrinogen III oxidase: hemF (ABE954_08260). Alternatively: Coproporphyrinogen III + 2 S-Adenosyl-L-methionine <=> Protoporphyrinogen IX + 2 CO2 + 2 L-Methionine + 2 5'-Deoxyadenosine (R06895, EC 1.3.98.3). Catalysed by oxygen-independent coproporphyrinogen III oxidase: hemN (ABE954_01470).
Step 9: Protoporphyrinogen IX => Protoporphyrin. Protoporphyrinogen IX + 3 Quinone <=> Protoporphyrin + 3 Hydroquinone (R09489, EC 1.3.5.3). Catalysed by menaquinone-dependent protoporphyrinogen oxidase: hemG (ABE954_02965).
Step 10: Protoporphyrin => Heme. Reaction R00310.

Siroheme biosynthesis, glutamyl-tRNA => siroheme (module M00846, partly present)
Step 1: L-Glutamyl-tRNA(Glu) => (S)-4-Amino-5-oxopentanoate. Reaction R04109 (hemA), as in step 2 of module M00121.
Step 2: (S)-4-Amino-5-oxopentanoate => 5-Aminolevulinate. Reaction R02272.
Step 3: 5-Aminolevulinate => Porphobilinogen. Reaction R00036 (hemB), as in step 4 of module M00121.
Step 4: Porphobilinogen => Hydroxymethylbilane. Reaction R00084 (hemC), as in step 5 of module M00121.
Step 5: Hydroxymethylbilane => Uroporphyrinogen III. Reaction R03165.
Step 6: Uroporphyrinogen III => Precorrin 2. 2 S-Adenosyl-L-methionine + Uroporphyrinogen III <=> 2 S-Adenosyl-L-homocysteine + Precorrin 2 (R03194, EC 2.1.1.107). Catalysed by uroporphyrin-III C-methyltransferase / precorrin-2 dehydrogenase / sirohydrochlorin ferrochelatase: cysG (ABE954_04995); uroporphyrin-III C-methyltransferase: hemX (ABE954_20600).
Step 7: Precorrin 2 => Sirohydrochlorin. Precorrin 2 + NAD+ <=> Sirohydrochlorin + NADH + H+ (R03947, EC 1.3.1.76). Catalysed by uroporphyrin-III C-methyltransferase / precorrin-2 dehydrogenase / sirohydrochlorin ferrochelatase: cysG.
Step 8: Sirohydrochlorin => Siroheme. Siroheme + 2 H+ <=> Fe2+ + Sirohydrochlorin (R02864, EC 4.99.1.4). Catalysed by uroporphyrin-III C-methyltransferase / precorrin-2 dehydrogenase / sirohydrochlorin ferrochelatase: cysG.

Further reactions
Cob(II)yrinate a,c diamide => Adenosyl cobyrinate a,c diamide. 2 ATP + 2 Cob(II)yrinate a,c diamide + [Reduced NADPH---hemoprotein reductase] <=> 2 Triphosphate + 2 Adenosyl cobyrinate a,c diamide + [Oxidized NADPH---hemoprotein reductase] (R12184, EC 2.5.1.17). Catalysed by cob(I)alamin adenosyltransferase: cobO (ABE954_10825).
Cob(I)yrinate a,c diamide => Adenosyl cobyrinate a,c diamide. Cob(I)yrinate a,c diamide + ATP <=> Adenosyl cobyrinate a,c diamide + Triphosphate (R05220, EC 2.5.1.17). Catalysed by cob(I)alamin adenosyltransferase: cobO.
Uroporphyrinogen I => Coproporphyrinogen I. Uroporphyrinogen I <=> Coproporphyrinogen I + 4 CO2 (R04972, EC 4.1.1.37). Catalysed by uroporphyrinogen decarboxylase: hemE.
Fe2+ => Fe3+. Oxygen + 4 Fe2+ + 4 H+ <=> 4 Fe3+ + 2 H2O (R00078, EC 1.16.3.1). Catalysed by bacterioferritin: bfr (ABE954_21020).
Heme => Heme O. Heme + H2O + trans,trans-Farnesyl diphosphate <=> Heme O + Diphosphate (R07411, EC 2.5.1.141). Catalysed by heme o synthase: cyoE (ABE954_03930).
Cob(I)alamin => Cobamide coenzyme. ATP + Cob(I)alamin <=> Triphosphate + Cobamide coenzyme (R01492, EC 2.5.1.17). Catalysed by cob(I)alamin adenosyltransferase: cobO.
Cobinamide => Adenosyl cobinamide. ATP + Cobinamide <=> Triphosphate + Adenosyl cobinamide (R07268, EC 2.5.1.17). Catalysed by cob(I)alamin adenosyltransferase: cobO.
